# Lipid metabolism > glycerolipid biosynthesis > phosphatidate > endoplasmic reticulum phosphatidate biosynthesis > NAD-dependent glycerol-3-phosphate dehydrogenase

Organism: Cardamine hirsuta
Source: MapMan bin assignment (PLAZA 5.0)

Genes assigned to this bin (2):
- CARHR082400
- CARHR136670

Identifier: 5.2.1.2.1
Parent bin: Lipid metabolism > glycerolipid biosynthesis > phosphatidate > endoplasmic reticulum phosphatidate biosynthesis
